One subsystem of Gut microbiome atlas model msp_1008, a genome-scale metabolic model of unclassified ML615J-28 Tenericutes (metagenomic species pangenome msp_1008): 3 reactions.
The model file names no subsystems; reactions are grouped by the subsystem or pathway that their identifiers have in BiGG, VMH, KEGG or MetaCyc, so a group may be only a fragment of its pathway.

reaction | equation | compartment | EC | gene rule | PMID
Propanoyl-CoA:carbon-dioxide ligase (ADP-forming) | ATP + Propionyl-CoA + H2CO3 -> ADP + Phosphate + H+ + D-methylmalonyl-CoA | cytosol | 6.4.1.3 | - | -
(R)-2-Methyl-3-oxopropanoyl-CoA 2-epimerase | L-methylmalonyl-CoA <-> D-methylmalonyl-CoA | cytosol | 5.1.99.1 | - | -
3-Methylcrotonoyl-CoA:carbon-dioxide ligase (ADP-forming) | ATP + H2CO3 + Dimethylacryloyl-CoA <-> ADP + Phosphate + H+ + 3-Methylglutaconyl-CoA | cytosol | 6.4.1.4 | - | -

Subsystem: Valine, leucine and isoleucine degradation